Organism: Lolium perenne
Source: MapMan bin assignment (PLAZA 5.0)

Symbiosis signalling pathway (22):
V3.Lp_chr1_0G5960, V3.Lp_chr1_0G9114, V3.Lp_chr2_0G10506, V3.Lp_chr2_0G17438, V3.Lp_chr3_0G15738, V3.Lp_chr3_0G20536, V3.Lp_chr3_0G6778, V3.Lp_chr3_0G7078, V3.Lp_chr4_0G10390, V3.Lp_chr4_0G1272, V3.Lp_chr4_0G17816, V3.Lp_chr4_0G22762, V3.Lp_chr4_0G27196, V3.Lp_chr4_0G29476, V3.Lp_chr4_0G9820, V3.Lp_chr5_0G12056, V3.Lp_chr5_0G16942, V3.Lp_chr5_0G18090, V3.Lp_chr5_0G3206, V3.Lp_chr6_0G1408, V3.Lp_chr6_0G6030, V3.Lp_chr7_0.1G350

Arbuscule branching (3):
V3.Lp_chr1_0G15634 V3.Lp_chr3_0G21988 V3.Lp_chr6_0G4652

Lipid biosynthesis (1):
V3.Lp_chr3_0G12042

Solute transport (3):
V3.Lp_chr3_0G14146, V3.Lp_chr5_0G12546, V3.Lp_chr5_0G9488

MapMan bin: External stimuli response > symbiont
Identifier: 26.10
Parent bin: External stimuli response
Child terms with annotated genes: External stimuli response > symbiont > symbiosis signalling pathway (22); External stimuli response > symbiont > arbuscule branching (3); External stimuli response > symbiont > lipid biosynthesis (1); External stimuli response > symbiont > solute transport (3)
